Pathway: Phosphonate and phosphinate metabolism - Rhizobium anhuiense bv. trifolii
KEGG pathway raw00440
Organism: Rhizobium anhuiense bv. trifolii (Prokaryotes > Bacteria > Alphaproteobacteria > Rhizobium)
The steps and any description are KEGG's general ones. This genome's genes are matched to them by orthology.
Class: Metabolism > Metabolism of other amino acids

Natural products containing carbon-phosphorous bonds, so-called C-P compounds, are derivatives of phosphonate and phosphinate with substitution of alkyl group for hydrogen of phosphorus-hydrogen bonds. C-P compounds have been found in many organisms, but only protists and bacteria, mostly Actinobacteria, have biosynthetic capacity. A common reaction in the biosynthetic pathway is C-P bond forming reaction from phosphoenolpyruvate (PEP) to phosphonopyruvate (PnPy) catalyzed by PEP phosphomutase. 2-Aminoethylphosphonate (AEP) is the most abundant C-P compound in the natural world. AEP derivatives include phosphonoprotein, phosphonoglycan, and phosphonolipid. Other known C-P compounds are bioactive substances used in medicine (antibiotics) and agriculture (herbicide) such as fosfomycin, FR-33289, rhizocticin, and bialaphos.

Reactions
* Methylphosphonate => alpha-D-Ribose 1-methylphosphonate 5-triphosphate. ATP + Methylphosphonate <=> alpha-D-Ribose 1-methylphosphonate 5-triphosphate + Adenine (R10185, EC 2.7.8.37). Catalysed by alpha-D-ribose 1-methylphosphonate 5-triphosphate synthase subunit PhnL: phnL (NE851_10855); alpha-D-ribose 1-methylphosphonate 5-triphosphate synthase subunit PhnI: NE851_10870; alpha-D-ribose 1-methylphosphonate 5-triphosphate synthase subunit PhnH: phnH (NE851_10875); alpha-D-ribose 1-methylphosphonate 5-triphosphate synthase subunit PhnG: phnG (NE851_10880).
* alpha-D-Ribose 1-methylphosphonate 5-triphosphate => alpha-D-Ribose 1-methylphosphonate 5-phosphate. alpha-D-Ribose 1-methylphosphonate 5-triphosphate + H2O <=> alpha-D-Ribose 1-methylphosphonate 5-phosphate + Diphosphate (R10186, EC 3.6.1.63). Catalysed by alpha-D-ribose 1-methylphosphonate 5-triphosphate diphosphatase: NE851_10820, NE851_17755.
* alpha-D-Ribose 1-methylphosphonate 5-phosphate => Methane + alpha-D-Ribose 1,2-cyclic phosphate 5-phosphate. alpha-D-Ribose 1-methylphosphonate 5-phosphate + S-Adenosyl-L-methionine + Reduced acceptor <=> alpha-D-Ribose 1,2-cyclic phosphate 5-phosphate + Methane + L-Methionine + 5'-Deoxyadenosine + Acceptor (R10204, EC 4.7.1.1). Catalysed by alpha-D-ribose 1-methylphosphonate 5-phosphate C-P lyase: NE851_10865.
* alpha-D-Ribose 1,2-cyclic phosphate 5-phosphate => D-Ribose 1,5-bisphosphate. alpha-D-Ribose 1,2-cyclic phosphate 5-phosphate + H2O <=> D-Ribose 1,5-bisphosphate (R10205, EC 3.1.4.55). Catalysed by phosphoribosyl 1,2-cyclic phosphate phosphodiesterase: NE851_21255.
